Upstream protein: Dyrk2
Organism: Rattus norvegicus (translated from human by orthology)
Modification: phosphorylation
Evidence: text mining, prediction, high-throughput screens or automatic expansion of pathway diagrams; not curated as such by hand; the effect may be indirect

Proteins and sites reported downstream:
- Camkk1: Thr108 [PhosphoNetworks]
- Cbl: Tyr673 [PhosphoNetworks]
- Csdc2: Ser19 [PhosphoNetworks]
- Dnm1l: Ser617 [Sparser]; Ser635 [Sparser]
- Gys1: Ser641 [Sparser; PMID 29541418]
- Hirip3: Ser99 [PhosphoNetworks]
- Myc: Ser62 [Sparser; PMID 33067577]
- Nrbp1: Thr433 [PhosphoNetworks]